Organism: Allorhodopirellula heiligendammensis. Proteins placed by automatic annotation (unreviewed entries).

Member: thymidylate synthase (EC 2.1.1.45). Genes: thyA2 (Poly21_41290, A0A5C6BZW9)
  dUMP + (6R)-5,10-methylene-5,6,7,8-tetrahydrofolate = 7,8-dihydrofolate + dTMP [RHEA:12104]

Pathway: dTTP biosynthesis (pyrimidine metabolism) in Allorhodopirellula heiligendammensis.
